UMP biosynthesis via salvage pathway in Roseibium alexandrii DFL-11

Class: Pyrimidine metabolism. Proteins placed by automatic annotation (unreviewed entries).

Sub-pathway: UMP from uracil
Step 1 of 1: uracil phosphoribosyltransferase (EC 2.4.2.9). Genes: upp (SADFL11_4775, A0A5E8H4Q0)
  UMP + diphosphate = 5-phospho-alpha-D-ribose 1-diphosphate + uracil [RHEA:13017]
